Organism: Staphylococcus rostri. Proteins placed by automatic annotation (unreviewed entries).

Other members. Genes: CD122_05765 (A0A2K3YQB6)

Pathway: sucrose metabolism (glycan biosynthesis) in Staphylococcus rostri.
